Pathway: Naphthalene degradation - Proteus penneri
KEGG pathway ppee00626
Organism: Proteus penneri (Prokaryotes > Bacteria > Enterobacteria > Proteus)
Genes are placed on KEGG's reference pathway by orthology. The organism may not use every step.
Only part of this genome's gene assignments is listed here.
Class: Metabolism > Xenobiotics biodegradation and metabolism

## Reactions
  1-Hydroxymethylnaphthalene => 1-Naphthaldehyde. 1-Hydroxymethylnaphthalene + NAD+ <=> 1-Naphthaldehyde + NADH + H+ (R06917, EC 1.1.1.1). Catalysed by S-(hydroxymethyl)glutathione dehydrogenase / alcohol dehydrogenase: I6G31_04480; acetaldehyde dehydrogenase / alcohol dehydrogenase: adhE (I6G31_17460); alcohol dehydrogenase: yiaY (I6G31_03750).
  (2-Naphthyl)methanol => 2-Naphthaldehyde. (2-Naphthyl)methanol + NAD+ <=> 2-Naphthaldehyde + NADH + H+ (R06927, EC 1.1.1.1). Catalysed by S-(hydroxymethyl)glutathione dehydrogenase / alcohol dehydrogenase: I6G31_04480; acetaldehyde dehydrogenase / alcohol dehydrogenase: adhE; alcohol dehydrogenase: yiaY.
